Organism: Pandoraea anhela. Proteins placed by automatic annotation (unreviewed entries).

Sub-pathway: D-alanine from L-alanine
Step 1 of 1: alanine racemase (EC 5.1.1.1). Genes: dadX (PAN31108_02868, A0A5E4VY19)
  L-alanine = D-alanine [RHEA:20249]

Pathway: D-alanine biosynthesis (amino-acid biosynthesis) in Pandoraea anhela.
